Organism: Henriciella barbarensis. Proteins placed by automatic annotation (unreviewed entries).

Sub-pathway: L-threonine from L-aspartate
Step 1 of 5: aspartate kinase (EC 2.7.2.4). Genes: D1224_05200 (A0A399R288)
  L-aspartate + ATP = 4-phospho-L-aspartate + ADP [RHEA:23776]
Step 2 of 5: aspartate-semialdehyde dehydrogenase (EC 1.2.1.11). Genes: asd (D1224_07410, A0A399QZ97)
  L-aspartate 4-semialdehyde + phosphate + NADP(+) = 4-phospho-L-aspartate + NADPH + H(+) [RHEA:24284]
Step 4 of 5: homoserine kinase (EC 2.7.1.39). Genes: thrB (D1224_00220, A0A399R9Z6)
  L-homoserine + ATP = O-phospho-L-homoserine + ADP + H(+) [RHEA:13985]
Step 5 of 5: threonine synthase (EC 4.2.3.1). Genes: D1224_11210 (A0A399QX90)
  O-phospho-L-homoserine + H2O = L-threonine + phosphate [RHEA:10840]

Not placed at a step:
Other members. Genes: D1224_10970 (A0A399QX46)

Pathway: L-threonine biosynthesis (amino-acid biosynthesis) in Henriciella barbarensis.
